Menaquinone biosynthesis in Pelistega indica

Class: Quinol/quinone metabolism. Proteins placed by automatic annotation (unreviewed entries).

Sub-pathway: menaquinol from 1,4-dihydroxy-2-naphthoate
Step 2 of 2: demethylmenaquinone methyltransferase (EC 2.1.1.163); 2-methoxy-6-polyprenyl-1,4-benzoquinol methylase (EC 2.1.1.201). Genes: ubiE (V757_10330, V8FY18)
  a 2-demethylmenaquinol + S-adenosyl-L-methionine = a menaquinol + S-adenosyl-L-homocysteine + H(+) [RHEA:42640]
  a 2-methoxy-6-(all-trans-polyprenyl)benzene-1,4-diol + S-adenosyl-L-methionine = a 5-methoxy-2-methyl-3-(all-trans-polyprenyl)benzene-1,4-diol + S-adenosyl-L-homocysteine + H(+) [RHEA:28286]
